# Steroid degradation - Mycobacterium paragordonae
KEGG pathway mpag00984
Organism: Mycobacterium paragordonae (Prokaryotes > Bacteria > Actinomycetota > Mycobacterium)
Projected from a reference pathway through KEGG orthologs, so not all of it need apply to this organism.
Class: Metabolism > Xenobiotics biodegradation and metabolism

## Reactions
Cholesterol => Cholest-4-en-3-one. Cholesterol + Oxygen <=> Cholest-4-en-3-one + Hydrogen peroxide (R01459, EC 1.1.3.6). Catalysed by cholesterol oxidase: C0J29_27810, C0J29_06345, C0J29_07365, C0J29_12560, C0J29_18855.
Cholest-4-en-3-one => Delta4-Dafachronic acid. Cholest-4-en-3-one + 6 Reduced ferredoxin + 6 H+ + 3 Oxygen <=> Delta4-Dafachronic acid + 6 Oxidized ferredoxin + 4 H2O (R11357, EC 1.14.15.29). Catalysed by cholest-4-en-3-one 26-monooxygenase: C0J29_27600, C0J29_05145, C0J29_16030.
Androstenedione => Androsta-1,4-diene-3,17-dione. Androstenedione + Acceptor <=> Androsta-1,4-diene-3,17-dione + Reduced acceptor (R09884, EC 1.3.99.4). Catalysed by 3-oxosteroid 1-dehydrogenase: C0J29_19370, C0J29_26265, C0J29_27560, C0J29_07005, C0J29_15220.
Androsta-1,4-diene-3,17-dione => 9alpha-Hydroxyandrosta-1,4-diene-3,17-dione. Androsta-1,4-diene-3,17-dione + 2 Reduced ferredoxin + 2 H+ + Oxygen <=> 9alpha-Hydroxyandrosta-1,4-diene-3,17-dione + 2 Oxidized ferredoxin + H2O (R09860, EC 1.14.15.30). Catalysed by 3-ketosteroid 9alpha-monooxygenase subunit A: C0J29_19365, C0J29_22020, C0J29_27500, C0J29_08865; 3-ketosteroid 9alpha-monooxygenase subunit B: C0J29_27840.
3-Hydroxy-9,10-secoandrosta-1,3,5(10)-triene-9,17-dione => 3,4-Dihydroxy-9,10-secoandrosta-1,3,5(10)-triene-9,17-dione. 3-Hydroxy-9,10-secoandrosta-1,3,5(10)-triene-9,17-dione + Reduced FMN + Oxygen <=> 3,4-Dihydroxy-9,10-secoandrosta-1,3,5(10)-triene-9,17-dione + FMN + H2O (R09819, EC 1.14.14.12). Catalysed by 3-hydroxy-9,10-secoandrosta-1,3,5(10)-triene-9,17-dione monooxygenase: C0J29_19275, C0J29_27835, C0J29_18940; 3-hydroxy-9,10-secoandrosta-1,3,5(10)-triene-9,17-dione monooxygenase reductase component: C0J29_27820.
3,4-Dihydroxy-9,10-secoandrosta-1,3,5(10)-triene-9,17-dione => 3-Hydroxy-5,9,17-trioxo-4,5:9,10-disecoandrosta-1(10),2-dien-4-oate. 3,4-Dihydroxy-9,10-secoandrosta-1,3,5(10)-triene-9,17-dione + Oxygen <=> 3-Hydroxy-5,9,17-trioxo-4,5:9,10-disecoandrosta-1(10),2-dien-4-oate (R04597, EC 1.13.11.25). Catalysed by 3,4-dihydroxy-9,10-secoandrosta-1,3,5(10)-triene-9,17-dione 4,5-dioxygenase: C0J29_19280, C0J29_27825.
3-Hydroxy-5,9,17-trioxo-4,5:9,10-disecoandrosta-1(10),2-dien-4-oate => 3-[(3aS,4S,7aS)-7a-Methyl-1,5-dioxo-octahydro-1H-inden-4-yl]propanoate. 3-Hydroxy-5,9,17-trioxo-4,5:9,10-disecoandrosta-1(10),2-dien-4-oate + H2O <=> 3-[(3aS,4S,7aS)-7a-Methyl-1,5-dioxo-octahydro-1H-inden-4-yl]propanoate + (2Z,4Z)-2-Hydroxyhexa-2,4-dienoate (R09883, EC 3.7.1.17). Catalysed by 4,5:9,10-diseco-3-hydroxy-5,9,17-trioxoandrosta-1(10),2-diene-4-oate hydrolase: C0J29_27830, C0J29_01145.
3-[(3aS,4S,7aS)-7a-Methyl-1,5-dioxo-octahydro-1H-inden-4-yl]propanoate => 3-[(3aS,4S,7aS)-7a-Methyl-1,5-dioxo-octahydro-1H-inden-4-yl]propanoyl-CoA. ATP + 3-[(3aS,4S,7aS)-7a-Methyl-1,5-dioxo-octahydro-1H-inden-4-yl]propanoate + CoA <=> AMP + Diphosphate + 3-[(3aS,4S,7aS)-7a-Methyl-1,5-dioxo-octahydro-1H-inden-4-yl]propanoyl-CoA (R10769, EC 6.2.1.41). Catalysed by HIP---CoA ligase: C0J29_25770, C0J29_27710.
Cholest-4-en-3-one => (25R)-3-Oxocholest-4-en-26-oate. Cholest-4-en-3-one + 6 Reduced [2Fe-2S] ferredoxin + 3 Oxygen <=> (25R)-3-Oxocholest-4-en-26-oate + 6 Oxidized [2Fe-2S] ferredoxin + 4 H2O (R11361, EC 1.14.15.28). Catalysed by cholest-4-en-3-one 26-monooxygenase: C0J29_27450.
Cholesterol => Cholest-4-en-3-one. Cholesterol + NAD+ <=> Cholest-4-en-3-one + NADH + H+ (R09920, EC 1.1.1.145, 5.3.3.1). Catalysed by 3beta-hydroxy-Delta5-steroid dehydrogenase / steroid Delta-isomerase: C0J29_23965.
5alpha-Androstane-3,17-dione => Androstenedione. 5alpha-Androstane-3,17-dione + Acceptor <=> Androstenedione + Reduced acceptor (R01834, EC 1.3.99.5). Catalysed by 3-oxo-5alpha-steroid 4-dehydrogenase: C0J29_01190, C0J29_15540.
5-Androstene-3,17-dione <=> Androstenedione (R09955, EC 5.3.3.1). Catalysed by steroid Delta-isomerase: C0J29_24150, C0J29_26995, C0J29_27485.
